A KEGG organism pathway
Organism: Rouxiella badensis subsp. acadiensis (Prokaryotes > Bacteria > Enterobacteria > Rouxiella)
Genes are placed on KEGG's reference pathway by orthology. The organism may not use every step.

Reaction sequence 1
1. Acetyl-CoA <=> Acetyl phosphate. Acetyl-CoA + Orthophosphate <=> CoA + Acetyl phosphate (R00230, EC 2.3.1.8). Catalysed by phosphate acetyltransferase: pta (H2866_01555).
2. Acetyl phosphate <=> Acetate. ATP + Acetate <=> ADP + Acetyl phosphate (R00315, EC 2.7.2.1). Catalysed by acetate kinase: ackA (H2866_01550).

Further reactions
- Taurine => 5-L-Glutamyl-taurine. (5-L-Glutamyl)-peptide + Taurine <=> Peptide + 5-L-Glutamyl-taurine (R01687, EC 2.3.2.2). Catalysed by gamma-glutamyltranspeptidase / glutathione hydrolase: ggt (H2866_12460), H2866_16860.
- Taurine => Aminoacetaldehyde + Sulfite. Taurine + 2-Oxoglutarate + Oxygen <=> Sulfite + Aminoacetaldehyde + Succinate + CO2 (R05320, EC 1.14.11.17). Catalysed by taurine dioxygenase: tauD (H2866_06665).

Name of this pathway: Taurine and hypotaurine metabolism - Rouxiella badensis subsp. acadiensis
KEGG pathway rbad00430
Class: Metabolism > Metabolism of other amino acids

Modules complete in this genome
- Phosphate acetyltransferase-acetate kinase pathway, acetyl-CoA => acetate (M00579)
